Protein homeostasis > ubiquitin-proteasome system > 26S proteasome > 19S regulatory particle > non-ATPase components > regulatory component RPN9
Secale cereale, MapMan bin assignment (PLAZA 5.0)

Identifier: 19.2.5.2.2.8
Parent bin: Protein homeostasis > ubiquitin-proteasome system > 26S proteasome > 19S regulatory particle > non-ATPase components

Genes assigned to this bin (2):
- GWHGASIY002442
- GWHGASIY005236
